Protein lipoylation via exogenous pathway in Plasmodium yoelii 17X

Class: Protein modification. Proteins placed by automatic annotation (unreviewed entries).

Sub-pathway: protein N(6)-(lipoyl)lysine from lipoate
Step 1 of 2: lipoate--protein ligase (EC 6.3.1.20). Genes: YYC_01290 (V7PQY0)
  L-lysyl-[lipoyl-carrier protein] + (R)-lipoate + ATP = N(6)-[(R)-lipoyl]-L-lysyl-[lipoyl-carrier protein] + AMP + diphosphate + H(+) [RHEA:49288]
